Heparin biosynthesis in Rotaria magnacalcarata

Class: Glycan metabolism. Proteins placed by automatic annotation (unreviewed entries).

Other members. Genes: OVN521_LOCUS6367 (A0A816NPA3), OVN521_LOCUS22130 (A0A819WDR0)
